MapMan bin: RNA processing > pre-mRNA splicing > spliceosome-associated non-snRNP MOS4-associated complex (MAC) > associated components > component MAC5
Species: Brassica rapa
Database: MapMan bin assignment (PLAZA 5.0)
Identifier: 16.2.5.2.1
Parent bin: RNA processing > pre-mRNA splicing > spliceosome-associated non-snRNP MOS4-associated complex (MAC) > associated components

Genes assigned to this bin (2):
- BraA04t17800Z
- BraA08t35476Z
